One subsystem of AGORA2 Staphylococcus nepalensis ERR2221195, a genome-scale metabolic model of Staphylococcus nepalensis ERR2221195, version 2.01: 23 reactions and 24 genes.

- L-aspartate + ATP => 4-Phospho-L-aspartate + ADP in the cytosol. aspartate kinase, irreversible, encoded by ERR2221195.contigs.RAST.CDS.2235 or ERR2221195.contigs.RAST.CDS.2138.
- L-Aspartate 4-semialdehyde + NADP+ + phosphate <=> 4-Phospho-L-aspartate + H+ + NADPH in the cytosol. aspartate-semialdehyde dehydrogenase (EC 1.2.1.11), encoded by ERR2221195.contigs.RAST.CDS.2137.
- Choline + NAD+ => betaine aldehyde + H+ + NADH in the cytosol. choline dehydrogenase (EC 1.1.1.-, 1.1.1.1), encoded by ERR2221195.contigs.RAST.CDS.547.
- betaine aldehyde + H2O + NAD+ => glycine betaine + 2 H+ + NADH in the cytosol. betaine-aldehyde dehydrogenase (EC 1.2.1.8), encoded by ERR2221195.contigs.RAST.CDS.548.
- betaine aldehyde + H2O + NADP+ => glycine betaine + 2 H+ + NADPH in the cytosol. betaine-aldehyde dehydrogenase (EC 1.2.1.8), encoded by ERR2221195.contigs.RAST.CDS.548.
- L-homoserine + NAD+ <=> L-Aspartate 4-semialdehyde + H+ + NADH in the cytosol. homoserine dehydrogenase (NADH) (EC 1.1.1.3), encoded by ERR2221195.contigs.RAST.CDS.2234.
- L-homoserine + NADP+ <=> L-Aspartate 4-semialdehyde + H+ + NADPH in the cytosol. homoserine dehydrogenase (NADPH) (EC 1.1.1.3), encoded by ERR2221195.contigs.RAST.CDS.2234.
- ATP + L-homoserine => ADP + H+ + O-phosphonato-L-homoserine(2-) in the cytosol. homoserine kinase (EC 2.7.1.39), encoded by ERR2221195.contigs.RAST.CDS.2232.
- H2O + O-phosphonato-L-homoserine(2-) => phosphate + L-threonine in the cytosol. Threonine Synthase (EC 4.2.3.1), encoded by ERR2221195.contigs.RAST.CDS.2233.
- NAD+ + L-threonine => L-2-amino-3-oxobutanoic acid + H+ + NADH in the cytosol. L-threonine dehydrogenase (EC 1.1.1.103), encoded by ERR2221195.contigs.RAST.CDS.2401.
- L-threonine => 2-Oxobutanoate + Ammonium in the cytosol. L-Threonine Deaminase (EC 4.3.1.19), encoded by ERR2221195.contigs.RAST.CDS.213.
- 3-Phospho-D-glycerate + NAD+ <=> 3-phosphonatooxypyruvate(3-) + H+ + NADH in the cytosol. 3-Phospho-D-glycerateNAD+ 2-oxidoreductase (EC 1.1.1.95), encoded by ERR2221195.contigs.RAST.CDS.1083.
- 3-phosphonatooxypyruvate(3-) + L-glutamate => 2-Oxoglutarate + O-Phospho-L-serine in the cytosol. Phosphoserine Transaminase (EC 2.6.1.52), encoded by ERR2221195.contigs.RAST.CDS.1084.
- H2O + O-Phospho-L-serine => phosphate + L-serine in the cytosol. Phosphoserine Phosphatase (L-Serine) (EC 3.1.3.3), encoded by ERR2221195.contigs.RAST.CDS.1082.
- L-serine + 5,6,7,8-Tetrahydrofolate => Glycine + H2O + 5,10-Methylenetetrahydrofolate in the cytosol. glycine hydroxymethyltransferase, encoded by ERR2221195.contigs.RAST.CDS.425.
- Glycine + H+ + Lipoylprotein => S-Aminomethyldihydrolipoylprotein + CO2 in the cytosol. glycine-cleavage complex (EC 1.4.4.2), encoded by ERR2221195.contigs.RAST.CDS.873 or ERR2221195.contigs.RAST.CDS.872.
- S-Aminomethyldihydrolipoylprotein + 5,6,7,8-Tetrahydrofolate => Dihydrolipolprotein + 5,10-Methylenetetrahydrofolate + Ammonium in the cytosol. glycine cleavage complex (EC 2.1.2.10), encoded by ERR2221195.contigs.RAST.CDS.2688 and ERR2221195.contigs.RAST.CDS.871.
- Dihydrolipolprotein + NAD+ => H+ + Lipoylprotein + NADH in the cytosol. glycine-cleavage complex (EC 1.8.1.4), encoded by (unknown gene and ERR2221195.contigs.RAST.CDS.2688) or (ERR2221195.contigs.RAST.CDS.2688 and ERR2221195.contigs.RAST.CDS.873 and ERR2221195.contigs.RAST.CDS.872).
- Acetyl-CoA + Glycine => L-2-amino-3-oxobutanoic acid + CoA in the cytosol. glycine C-acetyltransferase irreversible, encoded by ERR2221195.contigs.RAST.CDS.2360.
- Pyruvate + L-serine <=> L-alanine + 3-hydroxypyruvate in the cytosol. serine-pyruvate aminotransferase (EC 2.6.1.51), encoded by ERR2221195.contigs.RAST.CDS.1476 and ERR2221195.contigs.RAST.CDS.1476.
- H+ + 3-hydroxypyruvate + NADH <=> D-glycerate + NAD+ in the cytosol. glycerate dehydrogenase (EC 1.1.1.29), encoded by ERR2221195.contigs.RAST.CDS.962 or ERR2221195.contigs.RAST.CDS.1259 or ERR2221195.contigs.RAST.CDS.621.
- H+ + 3-hydroxypyruvate + NADPH <=> D-glycerate + NADP+ in the cytosol. Glycerate dehydrogenase (NADP) (EC 1.1.1.79, 1.1.1.81), encoded by ERR2221195.contigs.RAST.CDS.1259 or ERR2221195.contigs.RAST.CDS.962 or ERR2221195.contigs.RAST.CDS.621.
- D-serine => Ammonium + Pyruvate in the cytosol. d_Serine deaminase (EC 4.3.1.18), encoded by ERR2221195.contigs.RAST.CDS.1859.

Genes: ERR2221195.contigs.RAST.CDS.2137, ERR2221195.contigs.RAST.CDS.2235, ERR2221195.contigs.RAST.CDS.2138, ERR2221195.contigs.RAST.CDS.548, ERR2221195.contigs.RAST.CDS.547, ERR2221195.contigs.RAST.CDS.873, ERR2221195.contigs.RAST.CDS.872, ERR2221195.contigs.RAST.CDS.2688, ERR2221195.contigs.RAST.CDS.871, ERR2221195.contigs.RAST.CDS.425, ERR2221195.contigs.RAST.CDS.2360, ERR2221195.contigs.RAST.CDS.962, ERR2221195.contigs.RAST.CDS.1259, ERR2221195.contigs.RAST.CDS.621, ERR2221195.contigs.RAST.CDS.2234, ERR2221195.contigs.RAST.CDS.2232, ERR2221195.contigs.RAST.CDS.1083, ERR2221195.contigs.RAST.CDS.1084, ERR2221195.contigs.RAST.CDS.1082, ERR2221195.contigs.RAST.CDS.1859, ERR2221195.contigs.RAST.CDS.1476, ERR2221195.contigs.RAST.CDS.2401, ERR2221195.contigs.RAST.CDS.213, ERR2221195.contigs.RAST.CDS.2233

Subsystem: Glycine, serine, alanine, and threonine metabolism